Organism: Bradyrhizobium icense. Proteins placed by automatic annotation (unreviewed entries).

Sub-pathway: menaquinol from 1,4-dihydroxy-2-naphthoate
Step 2 of 2: demethylmenaquinone methyltransferase (EC 2.1.1.163); 2-methoxy-6-polyprenyl-1,4-benzoquinol methylase (EC 2.1.1.201). Genes: ubiE (LMTR13_00670, A0A1B1U808)
  a 2-demethylmenaquinol + S-adenosyl-L-methionine = a menaquinol + S-adenosyl-L-homocysteine + H(+) [RHEA:42640]
  a 2-methoxy-6-(all-trans-polyprenyl)benzene-1,4-diol + S-adenosyl-L-methionine = a 5-methoxy-2-methyl-3-(all-trans-polyprenyl)benzene-1,4-diol + S-adenosyl-L-homocysteine + H(+) [RHEA:28286]

Pathway: menaquinone biosynthesis (quinol/quinone metabolism) in Bradyrhizobium icense.
